Ascorbate and aldarate metabolism - Allocoleopsis franciscana
KEGG pathway mic00053
Organism: Allocoleopsis franciscana (Prokaryotes > Bacteria > Cyanobacteriota > Allocoleopsis)
Genes are placed on KEGG's reference pathway by orthology. The organism may not use every step.
Class: Metabolism > Carbohydrate metabolism

[UDP-GlcA/GalA biosynthesis, UDP-Glc => UDP-GlcA => UDP-GalA (module M00999, complete in this genome)]
1) UDP-glucose => UDP-glucuronate. UDP-glucose + H2O + 2 NAD+ <=> UDP-glucuronate + 2 NADH + 2 H+ (R00286, EC 1.1.1.22). Catalysed by UDPglucose 6-dehydrogenase: Mic7113_4461.
2) UDP-glucuronate <=> UDP-D-galacturonate (R01385, EC 5.1.3.6). Catalysed by UDP-glucuronate 4-epimerase: Mic7113_3712.

[Further reactions]
* L-Gulonate <=> L-Gulono-1,4-lactone. L-Gulono-1,4-lactone + H2O <=> L-Gulonate (R02933, EC 3.1.1.17). Catalysed by gluconolactonase: Mic7113_0062.
* D-Glucuronolactone <=> D-Glucarate. D-Glucuronolactone + NAD+ + 2 H2O <=> D-Glucarate + NADH + H+ (R02957, EC 1.2.1.3). Catalysed by aldehyde dehydrogenase (NAD+): Mic7113_1572.
* 2,5-Dioxopentanoate <=> 2-Oxoglutarate. 2,5-Dioxopentanoate + NADP+ + H2O <=> 2-Oxoglutarate + NADPH + H+ (R00264, EC 1.2.1.3). Catalysed by aldehyde dehydrogenase (NAD+): Mic7113_1572.

[Modules complete in this genome]
* UDP-GlcA/GalA biosynthesis, UDP-Glc => UDP-GlcA => UDP-GalA (M00999)
